A KEGG organism pathway
Organism: Phalacrocorax aristotelis (European shag) (Eukaryotes > Animals > Birds > other Neoaves)
Derived from the reference map by orthology, which does not show that the pathway is active here.
Only part of this genome's gene assignments is listed here.

## Interactions and regulation (reference wiring, genes placed by orthology)
NECTIN1/NECTIN3 binds NECTIN1/NECTIN3.
NECTIN1/NECTIN3 activates PARD3.
NECTIN1/NECTIN3 acts indirectly on SRC.
SRC activates FARP2 by phosphorylation.
SRC acts indirectly on RAC1/RAC2.
FARP2 activates CDC42.
CDC42 activates WASL and IQGAP1.
CDC42 acts indirectly on RAC1/RAC2.
WASL activates ACTB/ACTG1/142060158 [ACTB_G1].
ACTB/ACTG1/142060158 [ACTB_G1] binds ACTN1/142049040 [ACTN1_4], VCL and CTNNA2/CTNNA1/CTNNA3.
ACTN1/142049040 [ACTN1_4] binds SSX2IP.
SSX2IP binds AFDN.
AFDN binds NECTIN1/NECTIN3.
AFDN activates ACTB/ACTG1/142060158 [ACTB_G1].
CTNNA2/CTNNA1/CTNNA3 binds ACTN1/142049040 [ACTN1_4], VCL and CTNNB1.
VCL binds SORBS1.
SORBS1 binds AFDN.
IQGAP1 activates ACTB/ACTG1/142060158 [ACTB_G1].
RAC1/RAC2 activates IQGAP1 and the complex of WASF2 group (WASF2, WASF1, WASF3, 142063001 [WASF3]) + BAIAP2.
The complex of WASF2 group + BAIAP2 activates ACTB/ACTG1/142060158 [ACTB_G1].
CTNND1 activates RAC1/CDC42/RAC2.
RAC1/CDC42/RAC2 inhibits IQGAP1.
PTPRM activates CTNNB1 and CTNND1 by dephosphorylation.
CDH1 binds CDH1 and CTNNB1.
RHOA activates ACTB/ACTG1/142060158 [ACTB_G1].
PTPRB activates CTNNB1 by dephosphorylation.
PTPRF activates CTNNB1 by dephosphorylation.
PTPN1 activates CTNNB1 by dephosphorylation.
PTPRJ activates CTNND1 by dephosphorylation.
CTNND1 inhibits RHOA.
TCF7/TCF7L2/LEF1 binds CTNNB1.
IGF1R inhibits CTNNB1 by phosphorylation.
CTNNB1 activates CTNNB1.
CDH1 dissociates from CDH1 and CTNNB1.
IQGAP1 inhibits CTNNB1.
SRC inhibits CTNNB1 by phosphorylation.
YES1 inhibits CTNND1 by phosphorylation.
YES1 activates FYN and FER by phosphorylation.
FER inhibits CTNNB1 and CTNND1 by phosphorylation.
FYN inhibits CTNNB1 and CTNND1 by phosphorylation.
CTNNA2/CTNNA1/CTNNA3 dissociates from CTNNB1 and ACTB/ACTG1/142060158 [ACTB_G1].
CTNNA2/CTNNA1/CTNNA3 binds AFDN.
ACTB/ACTG1/142060158 [ACTB_G1] binds AFDN.
CDH5 binds CDH5.
CDH5 binds CTNNB1.
CTNNB1 binds CCM2.
CCM2 binds PDCD10.
MET inhibits CTNND1 and CTNNB1 by phosphorylation.
EGFR/ERBB2 inhibits CTNND1 and CTNNB1 by phosphorylation.
EGFR/ERBB2 acts indirectly on MAPK1.
MAPK1 acts indirectly on SNAI2.
FGFR1 acts indirectly on SNAI1.
TGFBR2/TGFBR1/142057271 [TGFBR2] acts indirectly on SNAI1 and the complex of SMAD4/142048453 [SMAD4] + SMAD3.
KRIT1 binds CCM2 and RAP1B.
RAP1B binds RADIL.
ARHGAP29 inhibits RHOA.
RHOA activates ROCK1/ROCK2.
ROCK1/ROCK2 activates MYL2 group (MYL2, MYL7, MYL9, MYL10) by phosphorylation.
MAP3K7 activates NLK by phosphorylation.

## Genes
CTNNB1 (142052822): catenin beta 1 [K02105]
TCF7 (142061606): transcription factor 7 [K02620]
PARD3 (142052425): partitioning defective protein 3 [K04237]
EGFR (142052911): epidermal growth factor receptor [K04361; EC 2.7.10.1]
FGFR1 (142048092): fibroblast growth factor receptor 1 [K04362; EC 2.7.10.1]
MAPK1 (142065014): mitogen-activated protein kinase 1/3 [K04371; EC 2.7.11.24]
TGFBR2 (142052738): TGF-beta receptor type-2 [K04388; EC 2.7.11.30]
142057271: TGF-beta receptor type-2 [K04388; EC 2.7.11.30]
RAC1 (142062543): Ras-related C3 botulinum toxin substrate 1 [K04392]
CDC42 (142066584): cell division control protein 42 [K04393]
MAP3K7 (142054564): mitogen-activated protein kinase kinase kinase 7 [K04427; EC 2.7.11.25]
NLK (142065927): nemo like kinase [K04468; EC 2.7.11.24]
TCF7L2 (142063889): transcription factor 7-like 2 [K04491]
LEF1 (142056227): lymphoid enhancer-binding factor 1 [K04492]
EP300 (142049887): E1A/CREB-binding protein [K04498; EC 2.3.1.48]
CREBBP (142062882): E1A/CREB-binding protein [K04498; EC 2.3.1.48]
142048453: mothers against decapentaplegic homolog 4 [K04501]
SMAD4 (142049807): mothers against decapentaplegic homolog 4 [K04501]
RHOA (142058648): Ras homolog gene family, member A [K04513]
ROCK1 (142053328): Rho-associated protein kinase 1 [K04514; EC 2.7.11.39]
INSR (142049283): insulin receptor [K04527; EC 2.7.10.1]
TGFBR1 (142052939): TGF-beta receptor type-1 [K04674; EC 2.7.11.30]
ERBB2 (142067677): receptor tyrosine-protein kinase erbB-2 [K05083; EC 2.7.10.1]
IGF1R (142060443): insulin-like growth factor 1 receptor [K05087; EC 2.7.10.1]
MET (142051717): proto-oncogene tyrosine-protein kinase Met [K05099; EC 2.7.10.1]
BAIAP2 (142065469): BAI1-associated protein 2 [K05627]
CDH1 (142060822): cadherin 1, type 1, E-cadherin [K05689]
CTNND1 (142058174): catenin (cadherin-associated protein), delta 1 [K05690]
CTNNA2 (142056773): catenin alpha [K05691]
CTNNA1 (142061332): catenin alpha [K05691]
CTNNA3 (142064614): catenin alpha [K05691]
142060158: actin beta/gamma 1 [K05692]
ACTB (142062458): actin beta/gamma 1 [K05692]
ACTG1 (142065495): actin beta/gamma 1 [K05692]
PTPRM (142053299): receptor-type tyrosine-protein phosphatase mu [K05693; EC 3.1.3.48]
PTPRB (142051594): receptor-type tyrosine-protein phosphatase beta [K05694; EC 3.1.3.48]
PTPRF (142059255): receptor-type tyrosine-protein phosphatase F [K05695; EC 3.1.3.48]
PTPN1 (142064282): tyrosine-protein phosphatase non-receptor type 1 [K05696; EC 3.1.3.48]
PTPRJ (142057828): receptor-type tyrosine-protein phosphatase eta [K05698; EC 3.1.3.48]
142049040: actinin alpha 1/4 [K05699]
ACTN1 (142061741): actinin alpha 1/4 [K05699]
VCL (142064444): vinculin [K05700]
AFDN (142055544): afadin [K05702]
FYN (142054653): tyrosine-protein kinase Fyn [K05703; EC 2.7.10.2]
SRC (142063930): tyrosine-protein kinase Src [K05704; EC 2.7.10.2]
YES1 (142053322): tyrosine-protein kinase Yes [K05705; EC 2.7.10.2]
SNAI2 (142053391): snail 2 [K05706]
SNAI1 (142064054): snail 1 [K05707]
WASF2 (142066903): WAS protein family, member 2 [K05748]
WASF1 (142054635): WAS protein family, member 1 [K05753]
NECTIN1 (142067617): poliovirus receptor-related protein 1 [K06081]
FARP2 (142060073): FERM, RhoGEF and pleckstrin domain protein 2 [K06082]
WASF3 (142053005): WAS protein family, member 3 [K06083]
142063001: WAS protein family, member 3 [K06083]
SSX2IP (142059313): synovial sarcoma, X breakpoint 2 interacting protein [K06085]
SORBS1 (142063808): sorbin and SH3 domain containing protein 1 [K06086]
CDH5 (142060952): cadherin 5, type 2, VE-cadherin [K06533]
NECTIN3 (142062055): poliovirus receptor-related protein 3 [K06592]
RAP1B (142051608): Ras-related protein Rap-1B [K07836]
RAC2 (142049119): Ras-related C3 botulinum toxin substrate 2 [K07860]
FER (142050752): tyrosine-protein kinase Fer [K08889; EC 2.7.10.2]
MYL2 (142064680): myosin regulatory light chain 2 [K10351]
MYL7 (142068219): myosin regulatory light chain 7 [K12754]
MYL9 (142064004): myosin regulatory light chain 9 [K12755]
MYL10 (142066158): myosin regulatory light chain 10 [K12756]
IQGAP1 (142060575): Ras GTPase-activating-like protein IQGAP1 [K16848]
ROCK2 (142054347): Rho-associated protein kinase 2 [K17388; EC 2.7.11.39]
KRIT1 (142052555): Krev interaction trapped protein 1 [K17705]
PDCD10 (142059654): programmed cell death protein 10 [K18269]
ARHGAP29 (142059375): Rho GTPase-activating protein 29 [K20644]
SMAD3 (142060500): mothers against decapentaplegic homolog 3 [K23605]
WASL (142051748): neural Wiskott-Aldrich syndrome protein [K23612]
CCM2 (142052266): cerebral cavernous malformations 2 [K26416]
RADIL (142062465): Ras-associating and dilute domain-containing protein [K26418]

The pathway described above: Adherens junction - Phalacrocorax aristotelis (European shag)
KEGG pathway parx04520
Class: Cellular Processes > Cellular community - eukaryotes
